Organism: Levilactobacillus namurensis DSM 19117. Proteins placed by automatic annotation (unreviewed entries).

Other members. Genes: efp (FD30_GL000549, A0A0R1K9L0)

Pathway: polypeptide chain elongation (protein biosynthesis) in Levilactobacillus namurensis DSM 19117.
